Galactose metabolism in Ureibacillus antri

Class: Carbohydrate metabolism. Proteins placed by automatic annotation (unreviewed entries).

Member: UDP-glucose 4-epimerase (EC 5.1.3.2). Genes: galE (EK386_05450, A0A432LEA1)
  UDP-alpha-D-glucose = UDP-alpha-D-galactose [RHEA:22168]
